5-phospho-alpha-D-ribose 1-diphosphate biosynthesis in Achromobacter insolitus

Class: Metabolic intermediate biosynthesis. Proteins placed by automatic annotation (unreviewed entries).

Sub-pathway: 5-phospho-alpha-D-ribose 1-diphosphate from D-ribose 5-phosphate (route I)
Step 1 of 1: ribose-phosphate diphosphokinase (EC 2.7.6.1). Genes: prs_1 (LMG6000_01224, A0A6S7F5V5)
  D-ribose 5-phosphate + ATP = 5-phospho-alpha-D-ribose 1-diphosphate + AMP + H(+) [RHEA:15609]

Sub-pathway: 5-phospho-alpha-D-ribose 1-diphosphate from D-ribose 5-phosphate (route II)
Step 3 of 3: ribose 1,5-bisphosphate phosphokinase (EC 2.7.4.23). Genes: phnN (LMG6000_01755, A0A6S7EYU5)
  alpha-D-ribose 1,5-bisphosphate + ATP = 5-phospho-alpha-D-ribose 1-diphosphate + ADP [RHEA:20109]
